# Vesicle trafficking > post-Golgi trafficking > vesicle tethering > RAB-GTPase activities > B-class RAB GTPase

Organism: Punica granatum
Source: MapMan bin assignment (PLAZA 5.0)

Genes assigned to this bin (2):
- PGR142G3519
- PGR004G0652

Identifier: 22.3.4.1.2
Parent bin: Vesicle trafficking > post-Golgi trafficking > vesicle tethering > RAB-GTPase activities
